Drug metabolism - other enzymes in Parvimonas parva
Subsystem of 2769485.3 (emmamglass/ProbioticsAndWomensHealth), a genome-scale metabolic model of Parvimonas parva. It holds 9 reactions and 11 genes.
The model file names no subsystems; reactions are grouped by the subsystem or pathway that their identifiers have in BiGG, VMH, KEGG or MetaCyc, so a group may be only a fragment of its pathway.
Gene identifiers with a prefix, such as pmic:NW74_05415, appear to be sequence matches in KEGG and can belong to other species.

1. 6-Methylthiopurine 5'-Monophosphate Ribonucleotide:Diphosphate Phospho-D-Ribosyltransferase, EC 2.4.2.8
   6-Methylmercaptopurine + PRPP <=> 6-Methylthioinosine-5'-monophosphate + PPi + H+  (cytosol)
   Genes: pmic:NW74_05415 or pmic:NW74_04180

2. 6-Thioinosine 5'-Monophosphate:Diphosphate Phospho-D-Ribosyltransferase, EC 2.4.2.8
   Mercaptopurine + PRPP <=> 6-Thioinosine 5'-monophosphate + PPi + H+  (cytosol)
   Genes: pmic:NW74_05415 or pmic:NW74_04180

3. 6-thioinosine 5'-monophosphate:NAD+ oxidoreductase, EC 1.1.1.205
   H2O + NAD + 6-Thioinosine 5'-monophosphate <=> 6-Thioxanthine 5'-monophosphate + NADH + H+  (cytosol)
   Genes: mjh:JH146_0021 or pmic:NW74_02195

4. 6-Thioxanthine 5'-Monophosphate:L-Glutamine Amido-Ligase (Amp-Forming), EC 6.3.5.2
   H2O + ATP + L-Glutamine + 6-Thioxanthine 5'-monophosphate <=> 6-Thioguanosine monophosphate + PPi + AMP + L-Glutamate + 3 H+  (cytosol)
   Genes: pmic:NW74_04080

5. 6-Thioguanosine Monophosphate:Diphosphate Phospho-D-Ribosyltransferase, EC 2.4.2.8
   Thioguanine + PRPP <=> 6-Thioguanosine monophosphate + PPi + H+  (cytosol)
   Genes: pmic:NW74_05415 or pmic:NW74_04180

6. ATP:5-fluorodeoxyuridine 5'-phosphotransferase, EC 2.7.1.21
   Floxuridine + ATP <=> 5-Fluorodeoxyuridine monophosphate + ADP + H+  (cytosol)
   Genes: pmic:NW74_02735

7. 5'-deoxy-5-fluorocytidine aminohydrolase, EC 3.5.4.5
   5'-Deoxy-5-fluorocytidine + H2O + H+ <=> Doxifluridine + NH3  (cytosol)
   Genes: pmic:NW74_03685 or sagp:V193_04415 or spi:MGAS10750_Spy1706

8. 5-fluorouridine:phosphate alpha-D-ribosyltransferase, EC 2.4.2.3
   5-FU + Ribose 1-phosphate => 5-Fluorouridine + Phosphate  (cytosol)
   Genes: pmic:NW74_04610

9. ATP:5-fluorouridine 5'-phosphotransferase, EC 2.7.1.48
   5-Fluorouridine + ATP <=> 5-Fluorouridine monophosphate + ADP + H+  (cytosol)
   Genes: pmic:NW74_01135

Genes: pmic:NW74_05415, pmic:NW74_04180, pmic:NW74_02735, pmic:NW74_03685, sagp:V193_04415, spi:MGAS10750_Spy1706, mjh:JH146_0021, pmic:NW74_02195, pmic:NW74_01135, pmic:NW74_04610, pmic:NW74_04080